jasmonoyl-L-isoleucine inactivation

Organism: Oryza sativa japonica
Source: OryzaCyc PMN 17 (computationally predicted pathway/genome database)

Identifier: PWY-7859
Pathway class: Metabolite Inactivation
References: PMID 17995915, 21576464, 25210037, 24467969, 12637544

Summary:
Supporting evidence for this pathway in Oryza sativa Japonica Group: This pathway is on the list of Accept-If-Predicted Pathways (AIPP) generated for the COMET project, which includes pathways that are present widely throughout the plant kingdom. The AIPP list contains pathways that are automatically accepted if they are predicted for any plant species database. However, AIPP pathways are not automatically imported into databases if they are not predicted by the Pathologic program. Summary from MetaCyc: Jasmonates, including the conjugate jasmonoyl-L-isoleucine (JA-ILe), are an important class of compounds, related to jasmonic acid, found in many, if not all, plant species. These compounds may participate in a number of biological processes including resistance to herbivores and some pathogens, senescence, reproductive development, and protection against ozone [PMID 16807821, 17513307, 19025383]. The hormonal action of jasmonate is controlled by the precise balance between its biosynthesis and inactivation. One of the main inactivation pathways is the oxidation of jasmonoyl-L-isoleucine at the C-12 position. Three successive oxidation steps, catalyzed by cytochromes P450 AT3G48520 and AT2G27690, can convert the compound to (+)-7-epi-12-hydroxyjasmonoyl-L-isoleucine (12-OHJA), (+)-7-epi-12-oxojasmonoyl-L-isoleucine and (+)-7-epi-12-hydroxy-12-oxojasmonoyl-L-isoleucine [PMID 22215670, 26164240]. The biological role of 12-OHJA is ambiguous. It has been shown to induce tuber formation in potatoes. It appears not to effect root growth and germination in tomato [PMID 17995915], although it does prompt distinct sets of transcriptional changes in that plant [PMID 17995915]. 12OH-JA-Ile is less effective than JA-Ile in promoting COI1-JAZ interaction, although it still maintains some activity as a receptor ligand [PMID 21576464]. 12COOH-JA-Ile, on the other hand, is completely inactive in promoting COI1-JAZ interaction [PMID 25210037]. A branching point exists at the level of (+)-7-epi-12-hydroxyjasmonoyl-L-isoleucine due to the action of hydrolases encoded by the G-3181 and AT1G44350 genes, which liberate the isoleucyl group, generating cis-tuberonic acid, which so far appears to be inactive. cis-tuberonic acid is known to be sulfated into a 12-hydroxyjasmonate sulfate (12-OHJA) [PMID 17995915] and glucosylated into cis-tuberonic acid glucoside [PMID 24467969]. No biological activity has been attributed to the sulfated 12-OHJA derivative. Unlike methyl JA, a 12-hydroxyjasmonate sulfate does not inhibit germination or root elongation in tomato seedlings [PMID 17995915]. Its fate is also not clear, but it is not likely to be a hydrolyzable storage form of hydroxyjasmonate because the Arabidopsis genome is not predicted to encode sulfatases [PMID 12637544].

Reactions in order:
1. (+)-7-epi-jasmonoyl-L-isoleucine + Red-NADPH-Hemoprotein-Reductases + dioxygen => (+)-7-epi-12-hydroxyjasmonoyl-L-isoleucine + Ox-NADPH-Hemoprotein-Reductases + H2O (EC 1.14.14.48; RXN-12421)
   enzyme: jasmonoyl-L-amino acid 12-hydroxylase, encoded by Os11g0483000, Os12g0443000
2. (+)-7-epi-12-hydroxyjasmonoyl-L-isoleucine + H2O => cis-tuberonic acid + L-isoleucine (EC 3.5.1.127; RXN-18481)
   enzyme: jasmonoyl-L-amino acid hydrolase, encoded by Os06g0691400, Os03g0836800, Os04g0521800, Os01g0560000, Os01g0706900, Os07g0249700, Os07g0249800
3. 3'-phosphoadenylyl-sulfate + cis-tuberonic acid => adenosine 3',5'-bisphosphate + cis-12-sulfojasmonate + H+ (EC 2.8.2.39; RXN-10451)
   enzyme: hydroxyjasmonate sulfotransferase, encoded by Os09g0256100, Os12g0137600, Os06g0252800, Os02g0684100, Os04g0526300, Os08g0515000
4. UDP-α-D-glucose + cis-tuberonic acid => cis-tuberonic acid glucoside + UDP + H+ (EC 2.4.1; RXN-18482)
   no enzyme is linked to this step in the database
   follows step 2
5. (+)-7-epi-12-hydroxyjasmonoyl-L-isoleucine + Red-NADPH-Hemoprotein-Reductases + dioxygen => (+)-7-epi-12-oxojasmonoyl-L-isoleucine + Ox-NADPH-Hemoprotein-Reductases + H2O (RXN-18479)
   no enzyme is linked to this step in the database
   follows step 1
6. (+)-7-epi-12-oxojasmonoyl-L-isoleucine + Red-NADPH-Hemoprotein-Reductases + dioxygen => (+)-7-epi-12-hydroxy-12-oxojasmonoyl-L-isoleucine + H2O + Ox-NADPH-Hemoprotein-Reductases + H+ (RXN-18480)
   no enzyme is linked to this step in the database

Genes (15): Os11g0483000, Os12g0443000, Os06g0691400, Os03g0836800, Os04g0521800, Os01g0560000, Os01g0706900, Os07g0249700, Os07g0249800, Os09g0256100, Os12g0137600, Os06g0252800, Os02g0684100, Os04g0526300, Os08g0515000
